UMP biosynthesis via salvage pathway in Ramlibacter pinisoli

Class: Pyrimidine metabolism. Proteins placed by automatic annotation (unreviewed entries).

Sub-pathway: UMP from uracil
Step 1 of 1: uracil phosphoribosyltransferase (EC 2.4.2.9). Genes: upp (GON04_01220, A0A6N8IMZ3)
  UMP + diphosphate = 5-phospho-alpha-D-ribose 1-diphosphate + uracil [RHEA:13017]
